Biotin biosynthesis in Neisseria weaveri

Class: Cofactor biosynthesis. Proteins placed by automatic annotation (unreviewed entries).

Sub-pathway: 7,8-diaminononanoate from 8-amino-7-oxononanoate (SAM route)
Step 1 of 1: adenosylmethionine--8-amino-7-oxononanoate transaminase (EC 2.6.1.62). Genes: bioA (NCTC12742_00177, A0A448VI11)
  (8S)-8-amino-7-oxononanoate + S-adenosyl-L-methionine = S-adenosyl-4-methylsulfanyl-2-oxobutanoate + (7R,8S)-7,8-diammoniononanoate [RHEA:16861]

Sub-pathway: biotin from 7,8-diaminononanoate
Step 1 of 2: dethiobiotin synthase (EC 6.3.3.3). Genes: bioD (NCTC12742_01563, A0A3S4Z531)
  (7R,8S)-7,8-diammoniononanoate + CO2 + ATP = (4R,5S)-dethiobiotin + ADP + phosphate + 3 H(+) [RHEA:15805]
Step 2 of 2: biotin synthase (EC 2.8.1.6). Genes: bioB (NCTC12742_01425, A0A3S5B5C2)
  (4R,5S)-dethiobiotin + (sulfur carrier)-SH + 2 reduced [2Fe-2S]-[ferredoxin] + 2 S-adenosyl-L-methionine = (sulfur carrier)-H + biotin + 2 5'-deoxyadenosine + 2 L-methionine + 2 oxidized [2Fe-2S]-[ferredoxin] [RHEA:22060]

Not placed at a step:
Member: malonyl-[acyl-carrier protein] O-methyltransferase (EC 2.1.1.197). Genes: bioC (NCTC12742_02026, A0A3S4ZEQ7)
  malonyl-[ACP] + S-adenosyl-L-methionine = malonyl-[ACP] methyl ester + S-adenosyl-L-homocysteine [RHEA:17105]
Member: 8-amino-7-oxononanoate synthase (EC 2.3.1.47). Genes: bioF (NCTC12742_02027, A0A448VQV9)
  6-carboxyhexanoyl-[ACP] + L-alanine + H(+) = (8S)-8-amino-7-oxononanoate + holo-[ACP] + CO2 [RHEA:42288]
